FoF1-type ATP synthase in Raineyella fluvialis CBA3103

Genome GCF_009646095.1 (Actinomycetota); 8 of 12 orthologous groups present.

- AtpA, FoF1-type ATP synthase, alpha subunit (COG0056; EC 7.1.2.2): Rai3103_RS13250 (WP_153572983.1, 544 aa)
- AtpD, FoF1-type ATP synthase, beta subunit (COG0055; EC 7.1.2.2): Rai3103_RS13260 (WP_153572985.1, 483 aa)
- AtpG, FoF1-type ATP synthase, gamma subunit (COG0224; EC 7.1.2.2): Rai3103_RS13255 (WP_153572984.1, 317 aa)
- AtpH, FoF1-type ATP synthase, delta subunit (COG0712; EC 7.1.2.2): Rai3103_RS13245 (WP_153572982.1, 267 aa)
- AtpC, FoF1-type ATP synthase, epsilon subunit (COG0355; EC 7.1.2.2): Rai3103_RS13265 (WP_153572986.1, 143 aa)
- AtpB, FoF1-type ATP synthase, membrane subunit a (COG0356; EC 7.1.2.2): Rai3103_RS13230 (WP_153573762.1, 277 aa)
- AtpF, FoF1-type ATP synthase, membrane subunit b or b' (COG0711; EC 7.1.2.2): Rai3103_RS13240 (WP_153573763.1, 178 aa)
- AtpE, FoF1-type ATP synthase, membrane subunit c/Archaeal/vacuolar-type H+-ATPase, subunit K (COG0636; EC 7.1.2.2): Rai3103_RS13235 (WP_153572981.1, 73 aa)
Not found in this genome: AtpI (COG3312), AtpZ (COG5336), Atp1 (COG5756), AtpR (COG5757)
